Organism: Homo sapiens

Predicted complexes listed under this subunit:
DDTL, [this subunit] [hu.MAP3]
DDTL, NFU1, [this subunit] [hu.MAP3]

Subunit: DUSP10